Organism: Ethanoligenens harbinense YUAN-3, genome GCF_000178115.2 (Clostridia); 6 of 16 orthologous groups of one pathway present.

- GltA, Citrate synthase (COG0372; EC 2.3.3.16): ETHHA_RS03945 (WP_013484714.1, 466 aa)
  oxaloacetate + acetyl-CoA + H2O = citrate + CoA + H(+)
- AcnA, Aconitase A (COG1048; EC 4.2.1.3): ETHHA_RS07015 (WP_013485281.1, 645 aa)
  citrate = D-threo-isocitrate
- LeuB, Isocitrate dehydrogenase (COG0473; EC 1.1.1.42): ETHHA_RS04715 (WP_013484848.1, 359 aa), ETHHA_RS07010 (WP_013485280.1, 387 aa)
  D-threo-isocitrate + NADP(+) = 2-oxoglutarate + CO2 + NADPH
- TtdA, Fumarate hydratase class I, N-terminal domain (COG1951; EC 4.2.1.2): ETHHA_RS03745 (WP_013484676.1, 281 aa)
  (S)-malate = fumarate + H2O
- FumA, Fumarate hydratase class I, C-terminal domain (COG1838; EC 4.2.1.2): ETHHA_RS03750 (WP_013484677.1, 187 aa)
  (S)-malate = fumarate + H2O
- Mdh, Malate dehydrogenase (COG0039; EC 1.1.1.37): ETHHA_RS06825 (WP_013485245.1, 324 aa), ETHHA_RS13630 (WP_013486541.1, 316 aa)
  (S)-malate + NAD(+) = oxaloacetate + NADH + H(+)
Not found in this genome: AcnB (COG1049), Icd (COG0538), IcdM (COG2838), SucA (COG0567), SucD (COG0074), SucC (COG0045), SdhA (COG1053), SdhB/FrdB (COG0479), FumC (COG0114), AllD (COG2055)

Pathway or system: TCA cycle.
